Teichoic acid biosynthesis in Halanaerobium saccharolyticum subsp. saccharolyticum DSM 6643

Class: Cell wall biogenesis. Proteins placed by automatic annotation (unreviewed entries).

Member: N-acetylglucosaminyldiphosphoundecaprenol N-acetyl-beta-D-mannosaminyltransferase (EC 2.4.1.187). Genes: HSACCH_01848 (M5E290)
  UDP-N-acetyl-alpha-D-mannosamine + N-acetyl-alpha-D-glucosaminyl-di-trans,octa-cis-undecaprenyl diphosphate = N-acetyl-beta-D-mannosaminyl-(1->4)-N-acetyl-alpha-D-glucosaminyl di-trans,octa-cis-undecaprenyl diphosphate + UDP + H(+) [RHEA:16053]
